Pathway: Fatty acid degradation - Theobroma cacao (cacao)
KEGG pathway tcc00071
Organism: Theobroma cacao (cacao) (Eukaryotes > Plants > Eudicots > Mallow family)
Genes are placed on KEGG's reference pathway by orthology. The organism may not use every step.
Class: Metabolism > Lipid metabolism

[beta-Oxidation (module M00087, complete in this genome)]
(1) Palmitoyl-CoA => trans-Hexadec-2-enoyl-CoA. Palmitoyl-CoA + FAD <=> trans-Hexadec-2-enoyl-CoA + FADH2 (R01279, EC 1.3.3.6, 1.3.8.7). Catalysed by acyl-CoA oxidase: ACX4 (18597524), ACX1 (18606225), 18608795, ACX2 (18611597); acyl-CoA dehydrogenase: IBR3 (18603544).
(2) trans-Hexadec-2-enoyl-CoA <=> (S)-3-Hydroxyhexadecanoyl-CoA. (S)-3-Hydroxyhexadecanoyl-CoA <=> trans-Hexadec-2-enoyl-CoA + H2O (R04738, EC 4.2.1.17). Catalysed by enoyl-CoA hydratase: ECHIA (18603666); enoyl-CoA hydratase/3-hydroxyacyl-CoA dehydrogenase: 18587944, AIM1 (18588574), 18588575, MFP2 (18603530), 18613590.
(3) (S)-3-Hydroxyhexadecanoyl-CoA <=> 3-Oxopalmitoyl-CoA. (S)-3-Hydroxyhexadecanoyl-CoA + NAD+ <=> 3-Oxopalmitoyl-CoA + NADH + H+ (R04737, EC 1.1.1.211, 1.1.1.35). Catalysed by enoyl-CoA hydratase/3-hydroxyacyl-CoA dehydrogenase: 18587944, AIM1, 18588575, MFP2, 18613590.
(4) 3-Oxopalmitoyl-CoA <=> Tetradecanoyl-CoA + Acetyl-CoA. Tetradecanoyl-CoA + Acetyl-CoA <=> CoA + 3-Oxopalmitoyl-CoA (R03991, EC 2.3.1.16). Catalysed by acetyl-CoA acyltransferase 1: PKT4 (18602783), KAT5 (18612820).
(5) Tetradecanoyl-CoA => trans-Tetradec-2-enoyl-CoA. Tetradecanoyl-CoA + FAD <=> trans-Tetradec-2-enoyl-CoA + FADH2 (R03990, EC 1.3.3.6, 1.3.8.7). Catalysed by acyl-CoA oxidase: ACX4, ACX1, 18608795, ACX2; acyl-CoA dehydrogenase: IBR3.
(6) trans-Tetradec-2-enoyl-CoA <=> (S)-3-Hydroxytetradecanoyl-CoA. (S)-3-Hydroxytetradecanoyl-CoA <=> trans-Tetradec-2-enoyl-CoA + H2O (R04740, EC 4.2.1.17). Catalysed by enoyl-CoA hydratase: ECHIA; enoyl-CoA hydratase/3-hydroxyacyl-CoA dehydrogenase: 18587944, AIM1, 18588575, MFP2, 18613590.
(7) (S)-3-Hydroxytetradecanoyl-CoA <=> 3-Oxotetradecanoyl-CoA. (S)-3-Hydroxytetradecanoyl-CoA + NAD+ <=> 3-Oxotetradecanoyl-CoA + NADH (R04739, EC 1.1.1.211, 1.1.1.35). Catalysed by enoyl-CoA hydratase/3-hydroxyacyl-CoA dehydrogenase: 18587944, AIM1, 18588575, MFP2, 18613590.
(8) 3-Oxotetradecanoyl-CoA <=> Lauroyl-CoA + Acetyl-CoA. Lauroyl-CoA + Acetyl-CoA <=> CoA + 3-Oxotetradecanoyl-CoA (R03858, EC 2.3.1.16). Catalysed by acetyl-CoA acyltransferase 1: PKT4, KAT5.
(9) Lauroyl-CoA => 2-trans-Dodecenoyl-CoA. Lauroyl-CoA + FAD <=> 2-trans-Dodecenoyl-CoA + FADH2 (R03857, EC 1.3.3.6, 1.3.8.7). Catalysed by acyl-CoA oxidase: ACX4, ACX1, 18608795, ACX2; acyl-CoA dehydrogenase: IBR3.
(10) 2-trans-Dodecenoyl-CoA <=> (S)-3-Hydroxydodecanoyl-CoA. (S)-3-Hydroxydodecanoyl-CoA <=> 2-trans-Dodecenoyl-CoA + H2O (R04170, EC 4.2.1.17). Catalysed by enoyl-CoA hydratase: ECHIA; enoyl-CoA hydratase/3-hydroxyacyl-CoA dehydrogenase: 18587944, AIM1, 18588575, MFP2, 18613590.
(11) (S)-3-Hydroxydodecanoyl-CoA <=> 3-Oxododecanoyl-CoA. (S)-3-Hydroxydodecanoyl-CoA + NAD+ <=> 3-Oxododecanoyl-CoA + NADH + H+ (R04741, EC 1.1.1.211, 1.1.1.35). Catalysed by enoyl-CoA hydratase/3-hydroxyacyl-CoA dehydrogenase: 18587944, AIM1, 18588575, MFP2, 18613590.
(12) 3-Oxododecanoyl-CoA <=> Decanoyl-CoA + Acetyl-CoA. Decanoyl-CoA + Acetyl-CoA <=> CoA + 3-Oxododecanoyl-CoA (R04742, EC 2.3.1.16). Catalysed by acetyl-CoA acyltransferase 1: PKT4, KAT5.
(13) Decanoyl-CoA => trans-Dec-2-enoyl-CoA. Decanoyl-CoA + FAD <=> trans-Dec-2-enoyl-CoA + FADH2 (R04754, EC 1.3.3.6, 1.3.8.7). Catalysed by acyl-CoA oxidase: ACX4, ACX1, 18608795, ACX2; acyl-CoA dehydrogenase: IBR3.
(14) trans-Dec-2-enoyl-CoA <=> (S)-Hydroxydecanoyl-CoA. (S)-Hydroxydecanoyl-CoA <=> trans-Dec-2-enoyl-CoA + H2O (R04744, EC 4.2.1.17). Catalysed by enoyl-CoA hydratase: ECHIA; enoyl-CoA hydratase/3-hydroxyacyl-CoA dehydrogenase: 18587944, AIM1, 18588575, MFP2, 18613590.
(15) (S)-Hydroxydecanoyl-CoA <=> 3-Oxodecanoyl-CoA. (S)-Hydroxydecanoyl-CoA + NAD+ <=> 3-Oxodecanoyl-CoA + NADH + H+ (R04743, EC 1.1.1.211, 1.1.1.35). Catalysed by enoyl-CoA hydratase/3-hydroxyacyl-CoA dehydrogenase: 18587944, AIM1, 18588575, MFP2, 18613590.
(16) 3-Oxodecanoyl-CoA <=> Octanoyl-CoA + Acetyl-CoA. Octanoyl-CoA + Acetyl-CoA <=> CoA + 3-Oxodecanoyl-CoA (R03778, EC 2.3.1.16). Catalysed by acetyl-CoA acyltransferase 1: PKT4, KAT5.
(17) Octanoyl-CoA => trans-Oct-2-enoyl-CoA. Octanoyl-CoA + FAD <=> trans-Oct-2-enoyl-CoA + FADH2 (R03777, EC 1.3.3.6, 1.3.8.7). Catalysed by acyl-CoA oxidase: ACX4, ACX1, 18608795, ACX2; acyl-CoA dehydrogenase: IBR3.
(18) trans-Oct-2-enoyl-CoA <=> (S)-3-Hydroxyoctanoyl-CoA. (S)-3-Hydroxyoctanoyl-CoA <=> trans-Oct-2-enoyl-CoA + H2O (R04746, EC 4.2.1.17). Catalysed by enoyl-CoA hydratase: ECHIA; enoyl-CoA hydratase/3-hydroxyacyl-CoA dehydrogenase: 18587944, AIM1, 18588575, MFP2, 18613590.
(19) (S)-3-Hydroxyoctanoyl-CoA <=> 3-Oxooctanoyl-CoA. (S)-3-Hydroxyoctanoyl-CoA + NAD+ <=> 3-Oxooctanoyl-CoA + NADH + H+ (R04745, EC 1.1.1.211, 1.1.1.35). Catalysed by enoyl-CoA hydratase/3-hydroxyacyl-CoA dehydrogenase: 18587944, AIM1, 18588575, MFP2, 18613590.
(20) 3-Oxooctanoyl-CoA <=> Hexanoyl-CoA + Acetyl-CoA. Hexanoyl-CoA + Acetyl-CoA <=> CoA + 3-Oxooctanoyl-CoA (R04747, EC 2.3.1.16). Catalysed by acetyl-CoA acyltransferase 1: PKT4, KAT5.
(21) Hexanoyl-CoA => trans-Hex-2-enoyl-CoA. Hexanoyl-CoA + FAD <=> trans-Hex-2-enoyl-CoA + FADH2 (R04751, EC 1.3.3.6, 1.3.8.7). Catalysed by acyl-CoA oxidase: ACX4, ACX1, 18608795, ACX2; acyl-CoA dehydrogenase: IBR3.
(22) trans-Hex-2-enoyl-CoA <=> (S)-Hydroxyhexanoyl-CoA. (S)-Hydroxyhexanoyl-CoA <=> trans-Hex-2-enoyl-CoA + H2O (R04749, EC 4.2.1.17). Catalysed by enoyl-CoA hydratase: ECHIA; enoyl-CoA hydratase/3-hydroxyacyl-CoA dehydrogenase: 18587944, AIM1, 18588575, MFP2, 18613590.
(23) (S)-Hydroxyhexanoyl-CoA <=> 3-Oxohexanoyl-CoA. (S)-Hydroxyhexanoyl-CoA + NAD+ <=> 3-Oxohexanoyl-CoA + NADH + H+ (R04748, EC 1.1.1.211, 1.1.1.35). Catalysed by enoyl-CoA hydratase/3-hydroxyacyl-CoA dehydrogenase: 18587944, AIM1, 18588575, MFP2, 18613590.
(24) 3-Oxohexanoyl-CoA <=> Butanoyl-CoA + Acetyl-CoA. Acetyl-CoA + Butanoyl-CoA <=> CoA + 3-Oxohexanoyl-CoA (R01177, EC 2.3.1.16, 2.3.1.9). Catalysed by acetyl-CoA C-acetyltransferase: AACT1 (18597350), 18612494; acetyl-CoA acyltransferase 1: PKT4, KAT5.
(25) Butanoyl-CoA => Crotonoyl-CoA. Butanoyl-CoA + FAD <=> FADH2 + Crotonoyl-CoA (R01175, EC 1.3.3.6, 1.3.8.7). Catalysed by acyl-CoA oxidase: ACX4, ACX1, 18608795, ACX2; acyl-CoA dehydrogenase: IBR3.
(26) Crotonoyl-CoA <=> (S)-3-Hydroxybutanoyl-CoA. (S)-3-Hydroxybutanoyl-CoA <=> Crotonoyl-CoA + H2O (R03026, EC 4.2.1.17). Catalysed by enoyl-CoA hydratase: ECHIA; enoyl-CoA hydratase/3-hydroxyacyl-CoA dehydrogenase: 18587944, AIM1, 18588575, MFP2, 18613590.
(27) (S)-3-Hydroxybutanoyl-CoA <=> Acetoacetyl-CoA. (S)-3-Hydroxybutanoyl-CoA + NAD+ <=> Acetoacetyl-CoA + NADH + H+ (R01975, EC 1.1.1.35). Catalysed by enoyl-CoA hydratase/3-hydroxyacyl-CoA dehydrogenase: 18587944, AIM1, 18588575, MFP2, 18613590.
(28) Acetoacetyl-CoA <=> Acetyl-CoA. 2 Acetyl-CoA <=> CoA + Acetoacetyl-CoA (R00238, EC 2.3.1.16, 2.3.1.9). Catalysed by acetyl-CoA C-acetyltransferase: AACT1, 18612494; acetyl-CoA acyltransferase 1: PKT4, KAT5.

[Further reactions]
  Hexadecanoic acid <=> Palmitoyl-CoA. ATP + Hexadecanoic acid + CoA <=> AMP + Palmitoyl-CoA + Diphosphate (R01280, EC 6.2.1.3). Catalysed by long-chain-fatty-acid---CoA ligase: LACS9 (18592333), LACS7 (18600377), 18602627, LACS6 (18602948), LACS4 (18606697), LACS2 (18607255), LACS8 (18612505), 18613740.
  cis,cis-3,6-Dodecadienoyl-CoA <=> trans,cis-Lauro-2,6-dienoyl-CoA (R04756, EC 5.3.3.8). Catalysed by Delta3-Delta2-enoyl-CoA isomerase: ECI1 (18586138), 18603173, 18603174.
  Primary alcohol <=> Aldehyde. Primary alcohol + NAD+ <=> Aldehyde + NADH + H+ (R00623, EC 1.1.1.1). Catalysed by alcohol dehydrogenase: 18599349, 18605954; S-(hydroxymethyl)glutathione dehydrogenase / alcohol dehydrogenase: 18591658, 18592120, 18599592, 18599593, HOT5 (18613034); alcohol dehydrogenase class-P: 18592528, ADH1 (18592532), 18592534, 18599349, 18605954, 18611829, 18611831.
  Aldehyde <=> Fatty acid. Aldehyde + NAD+ + H2O <=> Fatty acid + NADH + H+ (R00631, EC 1.2.1.3). Catalysed by aldehyde dehydrogenase (NAD+): 18589829, ALDH3H1 (18592364), 18600736, ALDH22A1 (18603641), ALDH2B4 (18603880), 18609398, ALDH3F1 (18610826), 18611954; aldehyde dehydrogenase family 7 member A1: ALDH7B4 (18596241).
  Fatty acid => omega-Hydroxy fatty acid. Fatty acid + Oxygen + [Reduced NADPH---hemoprotein reductase] <=> omega-Hydroxy fatty acid + [Oxidized NADPH---hemoprotein reductase] + H2O (R01348, EC 1.14.14.80). Catalysed by long-chain fatty acid omega-monooxygenase: CYP86A1 (18590528); long-chain fatty acid omega-monooxygenase: CYP704B1 (18610369).

[Compounds on the reference map, across all species]
CoA; Acetyl-CoA; Aldehyde; Butanoyl-CoA; Palmitoyl-CoA; Fatty acid; Primary alcohol; Acyl-carrier protein; Hexadecanoic acid; Acetoacetyl-CoA; Reduced rubredoxin; Oxidized rubredoxin; Glutarate; Hexadecanal; Glutaryl-CoA; Long-chain fatty acid; 1-Hexadecanol; Crotonoyl-CoA; (S)-3-Hydroxybutanoyl-CoA; Alkane; Lauroyl-CoA; Octanoyl-CoA; Tetradecanoyl-CoA; L-Palmitoylcarnitine; 2-trans-Dodecenoyl-CoA; omega-Hydroxy fatty acid; (R)-3-Hydroxybutanoyl-CoA; alpha-Hydroxy fatty acid; (S)-3-Hydroxyhexadecanoyl-CoA; 3-Oxopalmitoyl-CoA; (S)-3-Hydroxytetradecanoyl-CoA; 3-Oxotetradecanoyl-CoA; (S)-3-Hydroxydodecanoyl-CoA; 3-Oxododecanoyl-CoA; (S)-Hydroxydecanoyl-CoA; 3-Oxodecanoyl-CoA; (S)-3-Hydroxyoctanoyl-CoA; 3-Oxooctanoyl-CoA; (S)-Hydroxyhexanoyl-CoA; 3-Oxohexanoyl-CoA; Hexanoyl-CoA; trans-Hex-2-enoyl-CoA; trans-Hexadec-2-enoyl-CoA; trans-Tetradec-2-enoyl-CoA; Decanoyl-CoA; trans-Dec-2-enoyl-CoA; trans-Oct-2-enoyl-CoA; trans,cis-Lauro-2,6-dienoyl-CoA; cis,cis-3,6-Dodecadienoyl-CoA; Long-chain acyl-[acyl-carrier protein]

[Modules complete in this genome]
  beta-Oxidation, acyl-CoA synthesis (M00086)
  beta-Oxidation (M00087)

[Related pathways]
  Citrate cycle (TCA cycle); Fatty acid biosynthesis; Fatty acid elongation; Glycerolipid metabolism; Glyoxylate and dicarboxylate metabolism; Butanoate metabolism
